Carbohydrate-active enzymes of one genome, by CAZy family (locus or protein name [GenBank protein]).
GlycosylTransferases (GT) in 3 proteins

GT2 (3): B7W92_00415 [ARJ02452.1]; B7W92_00155 [ARJ02404.1]; B7W92_02830 [ARJ02845.1]

The entry described above is Mycoplasmoides pneumoniae S4-tet-R.